AGORA2 Gabonibacter massiliensis DSM 101039: Starch and sucrose metabolism
Organism: Gabonibacter massiliensis DSM 101039
8 reactions and 3 genes.
Reactions are grouped by the subsystem they have in other AGORA2 strains.

1. glycogen phosphorylase
   Glycogen + phosphate → D-Glucose 1-phosphate  (cytoplasm)
   Genes: BN3283_RS04500

2. Glucose-1-phosphate cytidylyltransferase (EC 2.7.7.33)
   CTP + D-Glucose 1-phosphate + H+ ⇌ CDPglucose + Diphosphate  (cytoplasm)
   Genes: BN3283_RS13250

3. Maltodextrin phosphorylase (maltopentaose), EC 2.4.1.1
   maltopentaose + phosphate ⇌ D-Glucose 1-phosphate + Maltotetraose  (cytoplasm)
   Genes: BN3283_RS04500

4. Maltodextrin phosphorylase (maltohexaose), EC 2.4.1.1
   Maltohexaose + phosphate ⇌ D-Glucose 1-phosphate + maltopentaose  (cytoplasm)
   Genes: BN3283_RS04500

5. maltodextrin phosphorylase
   Maltotetraose + phosphate → D-Glucose 1-phosphate + maltotriose  (cytoplasm)
   Genes: BN3283_RS04500

6. maltose O-acetyltransferase, EC 2.3.1.79
   Acetyl-CoA + Maltose ⇌ Acetyl-maltose + CoA  (cytoplasm)
   Genes: BN3283_RS10275

7. Maltose phosphorylase, EC 2.4.1.8
   Maltose + phosphate ⇌ beta D-Glucose 1-phosphate + D-glucose  (cytoplasm)
   Genes: BN3283_RS04500

8. Alpha, Alpha-Trehalase, EC 3.2.1.28
   H2O + Trehalose → 2 D-glucose  (cytoplasm)

Genes: BN3283_RS13250, BN3283_RS04500, BN3283_RS10275